One subsystem of EMBL GEMs Lysinimicrobium flavum NBRC 109391, a genome-scale metabolic model of Lysinimicrobium flavum NBRC 109391: 104 reactions and 50 genes.
The model file names no subsystems; reactions are grouped by the subsystem or pathway that their identifiers have in BiGG, VMH, KEGG or MetaCyc, so a group may be only a fragment of its pathway.

1. 1,2 diacylglycerol transport via flipping (periplasm to cytoplasm, n-C12:0)
   1,2-Diacyl-sn-glycerol (didodecanoyl, n-C12:0) [periplasm] -> 1,2-Diacyl-sn-glycerol (didodecanoyl, n-C12:0) [cytosol]

2. 1,2 diacylglycerol transport via flipping (periplasm to cytoplasm, n-C14:0)
   1,2-Diacyl-sn-glycerol (ditetradecanoyl, n-C14:0) [periplasm] -> 1,2-Diacyl-sn-glycerol (ditetradecanoyl, n-C14:0) [cytosol]

3. 1,2 diacylglycerol transport via flipping (periplasm to cytoplasm, n-C16:0)
   1,2-Diacyl-sn-glycerol (dihexadecanoyl, n-C16:0) [periplasm] -> 1,2-Diacyl-sn-glycerol (dihexadecanoyl, n-C16:0) [cytosol]

4. 2-Acyl-sn-glycero-3-phosphatidate (n-C16:1) transporter via facilitated diffusion (periplasm)
   2-hexadec-9-enoyl-sn-glycerol 3-phosphate [periplasm] -> 2-hexadec-9-enoyl-sn-glycerol 3-phosphate [cytosol]

5. 2-Acyl-sn-glycero-3-phosphatidate (n-C18:0) transporter via facilitated diffusion (periplasm)
   2-octadecanoyl-sn-glycerol 3-phosphate [periplasm] -> 2-octadecanoyl-sn-glycerol 3-phosphate [cytosol]

6. 2-Acyl-sn-glycero-3-phosphatidate (n-C18:1) transporter via facilitated diffusion (periplasm)
   2-octadec-11-enoyl-sn-glycerol 3-phosphate [periplasm] -> 2-octadec-11-enoyl-sn-glycerol 3-phosphate [cytosol]

7. 2-Acyl-sn-glycero-3-phosphoethanolamine (n-C12:0) transporter via facilitated diffusion (periplasm)
   2-Acyl-sn-glycero-3-phosphoethanolamine (n-C12:0) [periplasm] -> 2-Acyl-sn-glycero-3-phosphoethanolamine (n-C12:0) [cytosol]

8. 2-Acyl-sn-glycero-3-phosphoethanolamine (n-C14:0) transporter via facilitated diffusion (periplasm)
   2-Acyl-sn-glycero-3-phosphoethanolamine (n-C14:0) [periplasm] -> 2-Acyl-sn-glycero-3-phosphoethanolamine (n-C14:0) [cytosol]

9. 2-Acyl-sn-glycero-3-phosphoethanolamine (n-C14:1) transporter via facilitated diffusion (periplasm)
   2-Acyl-sn-glycero-3-phosphoethanolamine (n-C14:1) [periplasm] -> 2-Acyl-sn-glycero-3-phosphoethanolamine (n-C14:1) [cytosol]

10. 2-Acyl-sn-glycero-3-phosphoethanolamine (n-C16:0) transporter via facilitated diffusion (periplasm)
   2-Acyl-sn-glycero-3-phosphoethanolamine (n-C16:0) [periplasm] -> 2-Acyl-sn-glycero-3-phosphoethanolamine (n-C16:0) [cytosol]

11. 2-Acyl-sn-glycero-3-phosphoethanolamine (n-C16:1) transporter via facilitated diffusion (periplasm)
   2-Acyl-sn-glycero-3-phosphoethanolamine (n-C16:1) [periplasm] -> 2-Acyl-sn-glycero-3-phosphoethanolamine (n-C16:1) [cytosol]

12. 2-Acyl-sn-glycero-3-phosphoethanolamine (n-C18:0) transporter via facilitated diffusion (periplasm)
   2-Acyl-sn-glycero-3-phosphoethanolamine (n-C18:0) [periplasm] -> 2-Acyl-sn-glycero-3-phosphoethanolamine (n-C18:0) [cytosol]

13. 2-Acyl-sn-glycero-3-phosphoethanolamine (n-C18:1) transporter via facilitated diffusion (periplasm)
   2-Acyl-sn-glycero-3-phosphoethanolamine (n-C18:1) [periplasm] -> 2-Acyl-sn-glycero-3-phosphoethanolamine (n-C18:1) [cytosol]

14. 2-Acyl-sn-glycero-3-phosphoglycerol (n-C12:0) transporter via facilitated diffusion (periplasm)
   2-Acyl-sn-glycero-3-phosphoglycerol (n-C12:0) [periplasm] -> 2-Acyl-sn-glycero-3-phosphoglycerol (n-C12:0) [cytosol]

15. 2-Acyl-sn-glycero-3-phosphoglycerol (n-C14:0) transporter via facilitated diffusion (periplasm)
   2-Acyl-sn-glycero-3-phosphoglycerol (n-C14:0) [periplasm] -> 2-Acyl-sn-glycero-3-phosphoglycerol (n-C14:0) [cytosol]

16. 2-Acyl-sn-glycero-3-phosphoglycerol (n-C14:1) transporter via facilitated diffusion (periplasm)
   2-Acyl-sn-glycero-3-phosphoglycerol (n-C14:1) [periplasm] -> 2-Acyl-sn-glycero-3-phosphoglycerol (n-C14:1) [cytosol]

17. 2-Acyl-sn-glycero-3-phosphoglycerol (n-C16:0) transporter via facilitated diffusion (periplasm)
   2-Acyl-sn-glycero-3-phosphoglycerol (n-C16:0) [periplasm] -> 2-Acyl-sn-glycero-3-phosphoglycerol (n-C16:0) [cytosol]

18. 2-Acyl-sn-glycero-3-phosphoglycerol (n-C16:1) transporter via facilitated diffusion (periplasm)
   2-Acyl-sn-glycero-3-phosphoglycerol (n-C16:1) [periplasm] -> 2-Acyl-sn-glycero-3-phosphoglycerol (n-C16:1) [cytosol]

19. 2-Acyl-sn-glycero-3-phosphoglycerol (n-C18:0) transporter via facilitated diffusion (periplasm)
   2-Acyl-sn-glycero-3-phosphoglycerol (n-C18:0) [periplasm] -> 2-Acyl-sn-glycero-3-phosphoglycerol (n-C18:0) [cytosol]

20. 2-Acyl-sn-glycero-3-phosphoglycerol (n-C18:1) transporter via facilitated diffusion (periplasm)
   2-Acyl-sn-glycero-3-phosphoglycerol (n-C18:1) [periplasm] -> 2-Acyl-sn-glycero-3-phosphoglycerol (n-C18:1) [cytosol]

21. 3,4DHBZ1t LPAREN pp RPAREN
   H+ [periplasm] + 3,4-Dihydroxybenzoate [periplasm] <-> H+ [cytosol] + 3,4-Dihydroxybenzoate [cytosol]

22. 4 hydroxyphenylacetate transport in via proton symport periplasm
   H+ [periplasm] + 4-Hydroxyphenylacetate [periplasm] -> H+ [cytosol] + 4-Hydroxyphenylacetate [cytosol]
   Genes: WP_062288876.1 or WP_082109928.1

23. Adenine transport via proton symport (reversible) (periplasm)
   Adenine [periplasm] + H+ [periplasm] <-> Adenine [cytosol] + H+ [cytosol]
   Genes: WP_062294062.1

24. Adenosine transport in via proton symport (periplasm)
   Adenosine [periplasm] + H+ [periplasm] <-> Adenosine [cytosol] + H+ [cytosol]

25. D-alanyl-D-alanine (DalaDala) transport via ABC system (periplasm)
   ATP [cytosol] + H2O [cytosol] + D-Alanyl-D-alanine [periplasm] -> ADP [cytosol] + D-Alanyl-D-alanine [cytosol] + H+ [cytosol] + Phosphate [cytosol]
   Genes: (WP_062289517.1 and WP_062289523.1 and WP_062291701.1 and WP_062292947.1 and WP_062292950.1) or (WP_062289517.1 and WP_062291701.1 and WP_062292947.1 and WP_062292950.1 and WP_062293061.1) or (WP_062289523.1 and WP_062291701.1 and WP_062292947.1 and WP_062292950.1 and WP_062292952.1) or (WP_062291701.1 and WP_062292947.1 and WP_062292950.1 and WP_062292952.1 and WP_062293061.1)

26. L-arabinose transport via proton antiport (periplasm)
   L-Arabinose [cytosol] + H+ [periplasm] -> H+ [cytosol] + L-Arabinose [periplasm]
   Genes: WP_062288957.1 or WP_062292481.1

27. L-asparate transport via proton symport (3 H) (periplasm)
   L-Aspartate [periplasm] + 3 H+ [periplasm] -> L-Aspartate [cytosol] + 3 H+ [cytosol]
   Genes: WP_062291170.1

28. Cellobiose transport via PEPPyr PTS
   Phosphoenolpyruvate [cytosol] + Cellobiose [extracellular space] -> Pyruvate [cytosol] + 6pgg c [cytosol]

29. L-Cysteinylglycine (Cys-Gly) transport via ABC system (periplasm)
   ATP [cytosol] + H2O [cytosol] + Cys-Gly [periplasm] -> ADP [cytosol] + Cys-Gly [cytosol] + H+ [cytosol] + Phosphate [cytosol]
   Genes: (WP_062289517.1 and WP_062289523.1 and WP_062291701.1 and WP_062292947.1 and WP_062292950.1) or (WP_062289517.1 and WP_062291701.1 and WP_062292947.1 and WP_062292950.1 and WP_062293061.1) or (WP_062289523.1 and WP_062291701.1 and WP_062292947.1 and WP_062292950.1 and WP_062292952.1) or (WP_062291701.1 and WP_062292947.1 and WP_062292950.1 and WP_062292952.1 and WP_062293061.1)

30. L-cysteine export via facilitated transport
   L-Cysteine [cytosol] -> L-Cysteine [periplasm]
   Genes: WP_062293425.1

31. Cytidine transport in via proton symport (periplasm)
   Cytidine [periplasm] + H+ [periplasm] <-> Cytidine [cytosol] + H+ [cytosol]

32. D-alanine transport in via proton symport (periplasm)
   D-Alanine [periplasm] + H+ [periplasm] -> D-Alanine [cytosol] + H+ [cytosol]

33. Formaldehyde transport via diffusion (periplasm)
   Formaldehyde [periplasm] <-> Formaldehyde [cytosol]
   Genes: none (spontaneous)

34. Iron (III) transport via ABC system (GTP) (periplasm)
   GTP [cytosol] + H2O [cytosol] + Fe3+ [periplasm] -> Fe3+ [cytosol] + GDP [cytosol] + H+ [cytosol] + Phosphate [cytosol]
   Genes: WP_062294342.1

35. Fumarate transport via proton symport (3 H) (periplasm)
   Fumarate [periplasm] + 3 H+ [periplasm] -> Fumarate [cytosol] + 3 H+ [cytosol]
   Genes: WP_062291170.1

36. Succinate:fumarate antiporter (periplasm)
   Succinate [cytosol] + Fumarate [periplasm] <-> Fumarate [cytosol] + Succinate [periplasm]
   Genes: WP_062291170.1

37. Succintate transport via proton symport (3 H) (periplasm)
   3 H+ [periplasm] + Succinate [periplasm] -> 3 H+ [cytosol] + Succinate [cytosol]
   Genes: WP_062291170.1

38. Sn-glycerol-3-phosphoethanolamine transport via ABC system (periplasm)
   ATP [cytosol] + H2O [cytosol] + Sn-Glycero-3-phosphoethanolamine [periplasm] -> ADP [cytosol] + Sn-Glycero-3-phosphoethanolamine [cytosol] + H+ [cytosol] + Phosphate [cytosol]

39. D-galactose transport via ABC system (periplasm), EC 3.6.3.17
   ATP [cytosol] + H2O [cytosol] + D-Galactose [periplasm] -> ADP [cytosol] + D-Galactose [cytosol] + H+ [cytosol] + Phosphate [cytosol]
   Genes: WP_062287788.1 and WP_062287790.1 and WP_062287793.1 and WP_062287796.1

40. D-galactose transport in via proton symport (periplasm)
   D-Galactose [periplasm] + H+ [periplasm] -> D-Galactose [cytosol] + H+ [cytosol]
   Genes: WP_062288894.1

41. D-gluconate transport via proton symport, reversible (periplasm)
   D-Gluconate [periplasm] + H+ [periplasm] <-> D-Gluconate [cytosol] + H+ [cytosol]

42. D-glucose transport in via proton symport (periplasm)
   D-Glucose [periplasm] + H+ [periplasm] -> D-Glucose [cytosol] + H+ [cytosol]
   Genes: WP_062288894.1 or WP_062294094.1

43. L-glutamine transport via ABC system (periplasm), EC 3.6.3.21
   ATP [cytosol] + H2O [cytosol] + L-Glutamine [periplasm] -> ADP [cytosol] + L-Glutamine [cytosol] + H+ [cytosol] + Phosphate [cytosol]
   Genes: (WP_062288298.1 and WP_062288301.1) or (WP_062292134.1 and WP_062292137.1 and WP_062292140.1 and WP_062292143.1 and WP_062292144.1)

44. H2O transport via diffusion (periplasm)
   H2O [periplasm] <-> H2O [cytosol]
   Genes: WP_082110124.1 (can also be spontaneous)

45. Hexanoate transport via proton symport, reversible (periplasm)
   H+ [periplasm] + Hexanoate (n-C6:0) [periplasm] <-> H+ [cytosol] + Hexanoate (n-C6:0) [cytosol]

46. L-histidine transport via ABC system (periplasm), EC 3.6.3.21
   ATP [cytosol] + H2O [cytosol] + L-Histidine [periplasm] -> ADP [cytosol] + H+ [cytosol] + L-Histidine [cytosol] + Phosphate [cytosol]
   Genes: (WP_062288298.1 and WP_062288301.1) or (WP_062292134.1 and WP_062292137.1 and WP_062292140.1 and WP_062292143.1 and WP_062292144.1)

47. L-leucine transport via ABC system (periplasm)
   ATP [cytosol] + H2O [cytosol] + L-Leucine [periplasm] -> ADP [cytosol] + H+ [cytosol] + L-Leucine [cytosol] + Phosphate [cytosol]
   Genes: WP_062292134.1 and WP_062292137.1 and WP_062292140.1 and WP_062292143.1 and WP_062292144.1

48. L-leucine reversible transport via proton symport (periplasm)
   H+ [periplasm] + L-Leucine [periplasm] <-> H+ [cytosol] + L-Leucine [cytosol]

49. Malate transport via proton symport (3 H) (periplasm)
   3 H+ [periplasm] + L-Malate [periplasm] -> 3 H+ [cytosol] + L-Malate [cytosol]
   Genes: WP_062291170.1

50. Manganese (Mn+2) transport in via proton symport (periplasm)
   H+ [periplasm] + Mn2+ [periplasm] -> H+ [cytosol] + Mn2+ [cytosol]
   Genes: WP_082110259.1

51. Phosphatidate transport via ABC system (n-C12:0, periplasm)
   ATP [cytosol] + H2O [cytosol] + 1,2-didodecanoyl-sn-glycerol 3-phosphate [cytosol] -> ADP [cytosol] + H+ [cytosol] + Phosphate [cytosol] + 1,2-didodecanoyl-sn-glycerol 3-phosphate [periplasm]
   Genes: WP_082110087.1

52. Phosphatidate transport via ABC system (n-C14:0, periplasm)
   ATP [cytosol] + H2O [cytosol] + 1,2-ditetradecanoyl-sn-glycerol 3-phosphate [cytosol] -> ADP [cytosol] + H+ [cytosol] + Phosphate [cytosol] + 1,2-ditetradecanoyl-sn-glycerol 3-phosphate [periplasm]
   Genes: WP_082110087.1

53. Phosphatidate transport via ABC system (n-C16:0, periplasm)
   ATP [cytosol] + H2O [cytosol] + 1,2-dihexadecanoyl-sn-glycerol 3-phosphate [cytosol] -> ADP [cytosol] + H+ [cytosol] + Phosphate [cytosol] + 1,2-dihexadecanoyl-sn-glycerol 3-phosphate [periplasm]
   Genes: WP_082110087.1

54. Phosphatidate transport via ABC system (n-C16:1, periplasm)
   ATP [cytosol] + H2O [cytosol] + 1,2-dihexadec-9-enoyl-sn-glycerol 3-phosphate [cytosol] -> ADP [cytosol] + H+ [cytosol] + Phosphate [cytosol] + 1,2-dihexadec-9-enoyl-sn-glycerol 3-phosphate [periplasm]
   Genes: WP_082110087.1

55. Phosphatidate transport via ABC system (n-C18:0, periplasm)
   ATP [cytosol] + H2O [cytosol] + 1,2-dioctadecanoyl-sn-glycerol 3-phosphate [cytosol] -> ADP [cytosol] + H+ [cytosol] + Phosphate [cytosol] + 1,2-dioctadecanoyl-sn-glycerol 3-phosphate [periplasm]
   Genes: WP_082110087.1

56. Phosphatidate transport via ABC system (n-C18:1, periplasm)
   ATP [cytosol] + H2O [cytosol] + 1,2-dioctadec-11-enoyl-sn-glycerol 3-phosphate [cytosol] -> ADP [cytosol] + H+ [cytosol] + Phosphate [cytosol] + 1,2-dioctadec-11-enoyl-sn-glycerol 3-phosphate [periplasm]
   Genes: WP_082110087.1

57. Phosphatidylethanolamine transport via ABC system (n-C12:0, periplasm)
   ATP [cytosol] + H2O [cytosol] + Phosphatidylethanolamine (didodecanoyl, n-C12:0) [cytosol] -> ADP [cytosol] + H+ [cytosol] + Phosphate [cytosol] + Phosphatidylethanolamine (didodecanoyl, n-C12:0) [periplasm]
   Genes: WP_062291447.1 or WP_082110087.1

58. Phosphatidylethanolamine transport via ABC system (n-C14:0, periplasm)
   ATP [cytosol] + H2O [cytosol] + Phosphatidylethanolamine (ditetradecanoyl, n-C14:0) [cytosol] -> ADP [cytosol] + H+ [cytosol] + Phosphate [cytosol] + Phosphatidylethanolamine (ditetradecanoyl, n-C14:0) [periplasm]
   Genes: WP_082110087.1

59. Phosphatidylethanolamine transport via ABC system (n-C14:1, periplasm)
   ATP [cytosol] + H2O [cytosol] + Phosphatidylethanolamine (ditetradec-7-enoyl, n-C14:1) [cytosol] -> ADP [cytosol] + H+ [cytosol] + Phosphate [cytosol] + Phosphatidylethanolamine (ditetradec-7-enoyl, n-C14:1) [periplasm]
   Genes: WP_082110087.1

60. Phosphatidylethanolamine transport via ABC system (n-C16:0, periplasm)
   ATP [cytosol] + H2O [cytosol] + Phosphatidylethanolamine (dihexadecanoyl, n-C16:0) [cytosol] -> ADP [cytosol] + H+ [cytosol] + Phosphate [cytosol] + Phosphatidylethanolamine (dihexadecanoyl, n-C16:0) [periplasm]
   Genes: WP_062291447.1 or WP_082110087.1

61. Phosphatidylethanolamine transport via ABC system (n-C16:1, periplasm)
   ATP [cytosol] + H2O [cytosol] + Phosphatidylethanolamine (dihexadec-9enoyl, n-C16:1) [cytosol] -> ADP [cytosol] + H+ [cytosol] + Phosphate [cytosol] + Phosphatidylethanolamine (dihexadec-9enoyl, n-C16:1) [periplasm]
   Genes: WP_062291447.1 or WP_082110087.1

62. Phosphatidylethanolamine transport via ABC system (n-C18:0, periplasm)
   ATP [cytosol] + H2O [cytosol] + Phosphatidylethanolamine (dioctadecanoyl, n-C18:0) [cytosol] -> ADP [cytosol] + H+ [cytosol] + Phosphate [cytosol] + Phosphatidylethanolamine (dioctadecanoyl, n-C18:0) [periplasm]
   Genes: WP_062291447.1 or WP_082110087.1

63. Phosphatidylethanolamine transport via ABC system (n-C18:1, periplasm)
   ATP [cytosol] + H2O [cytosol] + Phosphatidylethanolamine (dioctadec-11-enoyl, n-C18:1) [cytosol] -> ADP [cytosol] + H+ [cytosol] + Phosphate [cytosol] + Phosphatidylethanolamine (dioctadec-11-enoyl, n-C18:1) [periplasm]
   Genes: WP_062291447.1 or WP_082110087.1

64. Phosphatidylglycerol transport via ABC system (n-C12:0, periplasm)
   ATP [cytosol] + H2O [cytosol] + Phosphatidylglycerol (didodecanoyl, n-C12:0) [cytosol] -> ADP [cytosol] + H+ [cytosol] + Phosphate [cytosol] + Phosphatidylglycerol (didodecanoyl, n-C12:0) [periplasm]
   Genes: WP_082110087.1

65. Phosphatidylglycerol transport via ABC system (n-C14:0, periplasm)
   ATP [cytosol] + H2O [cytosol] + Phosphatidylglycerol (ditetradecanoyl, n-C14:0) [cytosol] -> ADP [cytosol] + H+ [cytosol] + Phosphate [cytosol] + Phosphatidylglycerol (ditetradecanoyl, n-C14:0) [periplasm]
   Genes: WP_082110087.1

66. Phosphatidylglycerol transport via ABC system (n-C14:1, periplasm)
   ATP [cytosol] + H2O [cytosol] + Phosphatidylglycerol (ditetradec-7-enoyl, n-C14:1) [cytosol] -> ADP [cytosol] + H+ [cytosol] + Phosphate [cytosol] + Phosphatidylglycerol (ditetradec-7-enoyl, n-C14:1) [periplasm]
   Genes: WP_082110087.1

67. Phosphatidylglycerol transport via ABC system (n-C16:0, periplasm)
   ATP [cytosol] + H2O [cytosol] + Phosphatidylglycerol (dihexadecanoyl, n-C16:0) [cytosol] -> ADP [cytosol] + H+ [cytosol] + Phosphate [cytosol] + Phosphatidylglycerol (dihexadecanoyl, n-C16:0) [periplasm]
   Genes: WP_082110087.1

68. Phosphatidylglycerol transport via ABC system (n-C16:1, periplasm)
   ATP [cytosol] + H2O [cytosol] + Phosphatidylglycerol (dihexadec-9-enoyl, n-C16:1) [cytosol] -> ADP [cytosol] + H+ [cytosol] + Phosphate [cytosol] + Phosphatidylglycerol (dihexadec-9-enoyl, n-C16:1) [periplasm]
   Genes: WP_082110087.1

69. Phosphatidylglycerol transport via ABC system (n-C18:0, periplasm)
   ATP [cytosol] + H2O [cytosol] + Phosphatidylglycerol (dioctadecanoyl, n-C18:0) [cytosol] -> ADP [cytosol] + H+ [cytosol] + Phosphate [cytosol] + Phosphatidylglycerol (dioctadecanoyl, n-C18:0) [periplasm]
   Genes: WP_082110087.1

70. Phosphatidylglycerol transport via ABC system (n-C18:1, periplasm)
   ATP [cytosol] + H2O [cytosol] + Phosphatidylglycerol (dioctadec-11-enoyl, n-C18:1) [cytosol] -> ADP [cytosol] + H+ [cytosol] + Phosphate [cytosol] + Phosphatidylglycerol (dioctadec-11-enoyl, n-C18:1) [periplasm]
   Genes: WP_082110087.1

71. Phosphatidylglycerophosphate transport via ABC system (n-C16:0, periplasm)
   ATP [cytosol] + H2O [cytosol] + Phosphatidylglycerophosphate (dihexadecanoyl, n-C16:0) [cytosol] -> ADP [cytosol] + H+ [cytosol] + Phosphate [cytosol] + Phosphatidylglycerophosphate (dihexadecanoyl, n-C16:0) [periplasm]
   Genes: WP_062291447.1 or WP_082110087.1

72. Protoheme transport via ABC system (periplasm), EC 3.6.3.41
   ATP [cytosol] + H2O [cytosol] + Protoheme [cytosol] -> ADP [cytosol] + H+ [cytosol] + Phosphate [cytosol] + Protoheme [periplasm]

73. Phosphate transport in via three Na+ symporter (periplasm)
   3 Sodium [periplasm] + Phosphate [periplasm] -> 3 Sodium [cytosol] + Phosphate [cytosol]

74. Inorganic diphosphatase (one proton translocation) (periplasm), EC 3.6.1.1
   H2O [cytosol] + Diphosphate [cytosol] -> 2 Phosphate [cytosol] + H+ [periplasm]
   Genes: WP_082110175.1

75. L-proline transport via ABC system (periplasm)
   ATP [cytosol] + H2O [cytosol] + L-Proline [periplasm] -> ADP [cytosol] + H+ [cytosol] + Phosphate [cytosol] + L-Proline [cytosol]
   Genes: WP_062292134.1 and WP_062292137.1 and WP_062292140.1 and WP_062292143.1 and WP_062292144.1

76. L-Prolinylglycine (Pro-Gly) transport via ABC system (periplasm)
   ATP [cytosol] + H2O [cytosol] + L-Prolinylglycine [periplasm] -> ADP [cytosol] + H+ [cytosol] + Phosphate [cytosol] + L-Prolinylglycine [cytosol]
   Genes: (WP_062289517.1 and WP_062289523.1 and WP_062291701.1 and WP_062292947.1 and WP_062292950.1) or (WP_062289517.1 and WP_062291701.1 and WP_062292947.1 and WP_062292950.1 and WP_062293061.1) or (WP_062289523.1 and WP_062291701.1 and WP_062292947.1 and WP_062292950.1 and WP_062292952.1) or (WP_062291701.1 and WP_062292947.1 and WP_062292950.1 and WP_062292952.1 and WP_062293061.1)

77. Putrescine transport via ABC system (periplasm), EC 3.6.3.31
   ATP [cytosol] + H2O [cytosol] + Putrescine [periplasm] -> ADP [cytosol] + H+ [cytosol] + Phosphate [cytosol] + Putrescine [cytosol]
   Genes: WP_062290421.1 and WP_062290423.1 and WP_062290426.1 and WP_062290429.1

78. Putrescine/ornithine antiporter (periplasm)
   Ornithine [cytosol] + Putrescine [periplasm] <-> Putrescine [cytosol] + Ornithine [periplasm]

79. Arginine/ornithine antiporter (periplasm)
   Ornithine [cytosol] + L-Arginine [periplasm] <-> L-Arginine [cytosol] + Ornithine [periplasm]
   Genes: WP_062289680.1

80. L-arginine transport out via proton antiport (cytoplasm to periplasm)
   L-Arginine [cytosol] + H+ [periplasm] -> H+ [cytosol] + L-Arginine [periplasm]
   Genes: WP_062293848.1

81. L-arginine transport via ABC system (periplasm), EC 3.6.3.21
   ATP [cytosol] + H2O [cytosol] + L-Arginine [periplasm] -> ADP [cytosol] + L-Arginine [cytosol] + H+ [cytosol] + Phosphate [cytosol]
   Genes: WP_062288298.1 and WP_062288301.1

82. D-ribose transport via ABC system (periplasm), EC 3.6.3.17
   ATP [cytosol] + H2O [cytosol] + D-Ribose [periplasm] -> ADP [cytosol] + H+ [cytosol] + Phosphate [cytosol] + D-Ribose [cytosol]
   Genes: WP_062289861.1 or (WP_062287790.1 and WP_062287793.1 and WP_062287796.1) or (WP_062287788.1 and WP_062287790.1 and WP_062287793.1 and WP_062287796.1)

83. Salmochelin S4 transport via ABC system periplasm
   ATP [cytosol] + H2O [cytosol] + Salmochelin-S4 [cytosol] -> ADP [cytosol] + H+ [cytosol] + Phosphate [cytosol] + Salmochelin-S4 [periplasm]
   Genes: WP_062291447.1

84. L-serine reversible transport via proton symport (periplasm)
   H+ [periplasm] + L-Serine [periplasm] <-> H+ [cytosol] + L-Serine [cytosol]

85. D Tartrate facilitated transport periplasm
   D-tartrate [periplasm] <-> D-tartrate [cytosol]

86. D-tartrate transport via proton symport (3 H) (periplasm)
   3 H+ [periplasm] + D-tartrate [periplasm] -> 3 H+ [cytosol] + D-tartrate [cytosol]
   Genes: WP_062291170.1

87. Thymidine transport in via proton symport (periplasm)
   H+ [periplasm] + Thymidine [periplasm] <-> H+ [cytosol] + Thymidine [cytosol]

88. L-threonine efflux transport via proton antiport (periplasm)
   L-Threonine [cytosol] + H+ [periplasm] -> H+ [cytosol] + L-Threonine [periplasm]
   Genes: WP_082109992.1

89. Uracil transport in via proton symport (periplasm)
   H+ [periplasm] + Uracil [periplasm] -> H+ [cytosol] + Uracil [cytosol]
   Genes: WP_062290919.1

90. Uridine transport in via proton symport (periplasm)
   H+ [periplasm] + Uridine [periplasm] <-> H+ [cytosol] + Uridine [cytosol]

91. D-arabinose transport via proton symport (periplasm)
   H+ [periplasm] + D Arabinose [periplasm] -> H+ [cytosol] + D Arabinose [cytosol]

92. D-arabinose transport via proton antiport (periplasm)
   H+ [periplasm] + D Arabinose [cytosol] -> H+ [cytosol] + D Arabinose [periplasm]
   Genes: WP_062288957.1 or WP_062289600.1 or WP_062292481.1

93. Iron (II) transport via ABC system (GTP) (periplasm)
   GTP [cytosol] + H2O [cytosol] + Fe2+ [periplasm] -> Fe2+ [cytosol] + GDP [cytosol] + H+ [cytosol] + Phosphate [cytosol]
   Genes: WP_062294342.1

94. Iron(II) transport out via antiport (periplasm)
   Fe2+ [cytosol] + H+ [periplasm] + Potassium [periplasm] -> H+ [cytosol] + Potassium [cytosol] + Fe2+ [periplasm]

95. Glutathione export via ABC system (cytoplasm to periplasm)
   ATP [cytosol] + Reduced glutathione [cytosol] + H2O [cytosol] -> ADP [cytosol] + H+ [cytosol] + Phosphate [cytosol] + Reduced glutathione [periplasm]
   Genes: WP_082110087.1

96. Reduced glutathione via ABC system (periplasm)
   ATP [cytosol] + H2O [cytosol] + Reduced glutathione [periplasm] -> ADP [cytosol] + Reduced glutathione [cytosol] + H+ [cytosol] + Phosphate [cytosol]
   Genes: WP_062287548.1 and WP_062288157.1 and WP_062292944.1 and WP_062293063.1

97. Lactose transport via proton aniport (periplasm)
   Lactose [cytosol] + H+ [periplasm] -> H+ [cytosol] + Lactose [periplasm]
   Genes: WP_062288957.1 or WP_062292481.1

98. Lactose transport via proton symport (periplasm)
   H+ [periplasm] + Lactose [periplasm] <-> H+ [cytosol] + Lactose [cytosol]
   Genes: WP_082110169.1

99. L-lysine transport via ABC system (periplasm), EC 3.6.3.21
   ATP [cytosol] + H2O [cytosol] + L-Lysine [periplasm] -> ADP [cytosol] + H+ [cytosol] + L-Lysine [cytosol] + Phosphate [cytosol]
   Genes: WP_062288298.1 and WP_062288301.1

100. L-lysine transport out via proton antiport (cytoplasm to periplasm)
   L-Lysine [cytosol] + H+ [periplasm] -> H+ [cytosol] + L-Lysine [periplasm]
   Genes: WP_062293159.1 or WP_062293848.1

101. Melibiose transport in via symport (periplasm)
   H+ [periplasm] + Melibiose [periplasm] -> H+ [cytosol] + Melibiose [cytosol]
   Genes: WP_062290254.1

102. Melibiose transport in via antiport (periplasm)
   Melibiose [cytosol] + H+ [periplasm] -> H+ [cytosol] + Melibiose [periplasm]
   Genes: WP_062288957.1 or WP_062292481.1

103. Spermidine transport via ABC system (periplasm), EC 3.6.3.31
   ATP [cytosol] + H2O [cytosol] + Spermidine [periplasm] -> ADP [cytosol] + H+ [cytosol] + Phosphate [cytosol] + Spermidine [cytosol]
   Genes: WP_062290421.1 and WP_062290423.1 and WP_062290426.1 and WP_062290429.1

104. Spermidine transport out via proton antiport (periplasm)
   Spermidine [cytosol] + H+ [periplasm] -> H+ [cytosol] + Spermidine [periplasm]

Genes: WP_062288876.1, WP_082109928.1, WP_062294062.1, WP_062289517.1, WP_062289523.1, WP_062291701.1, WP_062292947.1, WP_062292950.1, WP_062293061.1, WP_062292952.1, WP_062288957.1, WP_062292481.1, WP_062288298.1, WP_062288301.1, WP_062289680.1, WP_062293848.1, WP_062291170.1, WP_062293425.1, WP_062289600.1, WP_062294342.1, WP_062287788.1, WP_062287790.1, WP_062287793.1, WP_062287796.1, WP_062288894.1, WP_062294094.1, WP_062292134.1, WP_062292137.1, WP_062292140.1, WP_062292143.1, WP_062292144.1, WP_082110087.1, WP_062287548.1, WP_062288157.1, WP_062292944.1, WP_062293063.1, WP_082110124.1, WP_082110169.1, WP_062293159.1, WP_062290254.1, WP_082110259.1, WP_062291447.1, WP_082110175.1, WP_062290421.1, WP_062290423.1, WP_062290426.1, WP_062290429.1, WP_062289861.1, WP_082109992.1, WP_062290919.1

Subsystem: Transport, Inner Membrane